One subsystem of EMBL GEMs Novosphingobium barchaimii LL02, a genome-scale metabolic model of Novosphingobium barchaimii LL02: 4 reactions and 4 genes.
The model file names no subsystems; reactions are grouped by the subsystem or pathway that their identifiers have in BiGG, VMH, KEGG or MetaCyc, so a group may be only a fragment of its pathway.

reaction | equation | compartment | EC | gene rule | PMID
Glycine C acetyltransferase  irreversible | L-2-Amino-3-oxobutanoate + CoA → Acetyl-CoA + Glycine | cytosol | 2.3.1.37 | WP_059151993.1 | -
HSDx | L-Homoserine + NAD+ ⇌ L-Aspartate 4-semialdehyde + H+ + NADH | cytosol | 1.1.1.3 | WP_059152026.1 | -
L-allo-Threonine Aldolase | L-Allo-threonine → Acetaldehyde + Glycine | cytosol | 4.1.2.5 | WP_059150263.1 or WP_059152047.1 | -
Threonine aldolase | L-Threonine → Acetaldehyde + Glycine | cytosol | 4.1.2.5 | WP_059150263.1 or WP_059152047.1 | -

Genes: WP_059151993.1, WP_059152026.1, WP_059150263.1, WP_059152047.1

Subsystem: Glycine, serine, alanine, and threonine metabolism